Ccdc77
Organism: Rattus norvegicus (translated from human by orthology)
Evidence: text mining, prediction, high-throughput screens or automatic expansion of pathway diagrams; not curated as such by hand
Identifier: A0A8I6GCW0

Text-mined or predicted regulation:
1. E2f4 regulates transcription of Ccdc77 [HTRIdb, PAZAR, DoRothEA confidence D; PMID 17531812]
2. Transcription factors without a cited paper, each regulates transcription of Ccdc77: A0A8I5ZMQ8, Ets1, Fos [PAZAR, DoRothEA confidence D]; A6IQQ6, A6JIQ4, Elk1, Kmt2b, Nr2c2, Six5 [ReMap, DoRothEA confidence D]; A6JL60 [ENCODE-proximal]; Elf5 [HOCOMOCO, ReMap, DoRothEA confidence C]